Organism: Sulfitobacter sabulilitoris. Proteins placed by automatic annotation (unreviewed entries).

Member: glucose-6-phosphate isomerase (EC 5.3.1.9). Genes: pgi (FDT80_02955, A0A5S3QEJ6)
  alpha-D-glucose 6-phosphate = beta-D-fructose 6-phosphate [RHEA:11816]
Member: triose-phosphate isomerase (EC 5.3.1.1). Genes: tpiA (FDT80_01930, A0A5S3PJ06)
  D-glyceraldehyde 3-phosphate = dihydroxyacetone phosphate [RHEA:18585]
Member: phosphoenolpyruvate carboxykinase (ATP) (EC 4.1.1.49). Genes: pckA (FDT80_12175, A0A5S3PFZ4)
  oxaloacetate + ATP = phosphoenolpyruvate + ADP + CO2 [RHEA:18617]
Member: pyruvate carboxylase (EC 6.4.1.1). Genes: FDT80_05535 (A0A5S3PR56)
  hydrogencarbonate + pyruvate + ATP = oxaloacetate + ADP + phosphate + H(+) [RHEA:20844]

Pathway: gluconeogenesis (carbohydrate biosynthesis) in Sulfitobacter sabulilitoris.
